# Notch signaling pathway - Echinops telfairi (small Madagascar hedgehog)
KEGG pathway etf04330
Organism: Echinops telfairi (small Madagascar hedgehog) (Eukaryotes > Animals > Mammals > other Eutheria)
The steps and any description are KEGG's general ones. This genome's genes are matched to them by orthology.
Class: Environmental Information Processing > Signal transduction

Interactions and regulation (reference wiring, genes placed by orthology):
  Key: -> activation, -| inhibition, => induced expression, =| repressed expression, --- binding, -+- dissociation, ..> indirect effect, -/- lost interaction, ... state change.
  MFNG/RFNG/LFNG -> NOTCH1 group (NOTCH1, NOTCH2, NOTCH3, NOTCH4) (inhibition)
  NOTCH1 group -> DTX3L group (DTX3L, DTX1, DTX2, DTX3, DTX4)
  NOTCH1 group is linked to RBPJ/RBPJL via Notch intracellular domain
  RBPJ/RBPJL => HES1/HES5; PTCRA; HEY1/HEYL/HEY2; NRARP
  RBPJ/RBPJL --- SNW1
  DLL3/DLL1/DLL4 -> NOTCH1 group
  JAG1/JAG2 -> NOTCH1 group (inhibition)
  ADAM17 -> NOTCH1 group
  NUMBL/NUMB -| NOTCH1 group
  ITCH -| NOTCH1 group (ubiquitination)
  the complex of APH1B/APH1A + PSEN1/PSEN2 + PSENEN + NCSTN -> NOTCH1 group
  the complex of CREBBP group (CREBBP, EP300, KAT2A, KAT2B) + MAML3/MAML1/123522539 [MAML] -> RBPJ/RBPJL
  DVL2/DVL1/DVL3 -| NOTCH1 group
  SPEN -| RBPJ/RBPJL
  the complex of HDAC1/HDAC2 + CTBP1/CTBP2 -| RBPJ/RBPJL
  HES1 -| RBPJ/RBPJL
  the complex of HDAC1/HDAC2 + TLE2 group (TLE2, TLE3, TLE4, TLE1) -| RBPJ/RBPJL
  the complex of HDAC1/HDAC2 + CIRSR/101652598 [CIR] + NCOR2 -| RBPJ/RBPJL
  NRARP -| RBPJ/RBPJL
  ATXN1L/ATXN1 -| RBPJ/RBPJL

Genes:
  DVL2 (101646191): segment polarity protein dishevelled homolog DVL-2 [K02353]
  DVL1 (101652831): segment polarity protein dishevelled homolog DVL-1 isoform X2 [K02353]
  DVL3 (101659671): segment polarity protein dishevelled homolog DVL-3 isoform X2 [K02353]
  NOTCH1 (101652666): neurogenic locus notch homolog protein 1 [K02599]
  CTBP1 (101647375): C-terminal-binding protein 1 [K04496; EC 1.1.1.428]
  CTBP2 (101653846): C-terminal-binding protein 2 isoform X1 [K04496; EC 1.1.1.428]
  TLE2 (101648417): transducin-like enhancer protein 2 isoform X1 [K04497]
  TLE3 (101655375): transducin-like enhancer protein 3 isoform X3 [K04497]
  TLE4 (101656114): transducin-like enhancer protein 4 [K04497]
  TLE1 (101656419): transducin-like enhancer protein 1 [K04497]
  CREBBP (101641939): CREB-binding protein [K04498; EC 2.3.1.48]
  EP300 (101647070): histone acetyltransferase p300 isoform X2 [K04498; EC 2.3.1.48]
  PSEN1 (101660004): presenilin-1 [K04505; EC 3.4.23.-]
  PSEN2 (101660961): presenilin-2 [K04522; EC 3.4.23.-]
  ITCH (101654665): E3 ubiquitin-protein ligase Itchy homolog [K05632; EC 2.3.2.26]
  MFNG (101656253): beta-1,3-N-acetylglucosaminyltransferase manic fringe [K05948; EC 2.4.1.222]
  RFNG (101659758): beta-1,3-N-acetylglucosaminyltransferase radical fringe [K05948; EC 2.4.1.222]
  LFNG (101663521): beta-1,3-N-acetylglucosaminyltransferase lunatic fringe [K05948; EC 2.4.1.222]
  DLL3 (101643103): delta [K06051]
  DLL1 (101659199): delta [K06051]
  DLL4 (101664587): delta [K06051]
  JAG1 (101645683): protein jagged-1 [K06052]
  RBPJ (101652087): recombining binding protein suppressor of hairless isoform X1 [K06053]
  RBPJL (101657883): recombining binding protein suppressor of hairless-like protein [K06053]
  HES1 (101660711): transcription factor HES-1 [K06054]
  HES5 (101649721): transcription factor HES-5 [K06055]
  PTCRA (101650157): pre T-cell antigen receptor alpha [K06056]
  NUMBL (101646286): numb [K06057]
  NUMB (101660512): numb [K06057]
  DTX3L (101642391): E3 ubiquitin-protein ligase DTX3L [K06058; EC 2.3.2.27]
  DTX1 (101643952): E3 ubiquitin-protein ligase DTX1 [K06058; EC 2.3.2.27]
  DTX2 (101644780): probable E3 ubiquitin-protein ligase DTX2 [K06058; EC 2.3.2.27]
  DTX3 (101649575): probable E3 ubiquitin-protein ligase DTX3 isoform X1 [K06058; EC 2.3.2.27]
  DTX4 (101659069): E3 ubiquitin-protein ligase DTX4 [K06058; EC 2.3.2.27]
  ADAM17 (101641143): disintegrin and metalloproteinase domain-containing protein 17 [K06059; EC 3.4.24.86]
  MAML3 (101649857): mastermind-like protein 3 [K06061]
  MAML1 (101656629): mastermind-like protein 1 [K06061]
  123522539: mastermind-like protein 2 [K06061]
  KAT2A (101655246): histone acetyltransferase KAT2A isoform X2 [K06062; EC 2.3.1.48]
  KAT2B (101662560): histone acetyltransferase KAT2B [K06062; EC 2.3.1.48]
  SNW1 (101647589): SNW domain-containing protein 1 [K06063]
  NCOR2 (101644161): nuclear receptor corepressor 2 [K06065]
  101652598: CBF1 interacting corepressor [K06066]
  CIRSR (101662024): CBF1 interacting corepressor [K06066]
  HDAC1 (101664236): histone deacetylase 1 [K06067; EC 3.5.1.98]
  HDAC2 (101664320): histone deacetylase 2 [K06067; EC 3.5.1.98]
  PSENEN (101658948): gamma-secretase subunit PEN-2 [K06170]
  NCSTN (101650724): nicastrin isoform X1 [K06171]
  APH1B (101648633): gamma-secretase subunit APH-1B [K06172]
  APH1A (101651640): gamma-secretase subunit APH-1A [K06172]
  HEY1 (101641049): hairy/enhancer-of-split related with YRPW motif protein 1 [K09091]
  HEYL (101641937): hairy/enhancer-of-split related with YRPW motif-like protein isoform X1 [K09091]
  HEY2 (101650529): hairy/enhancer-of-split related with YRPW motif protein 2 isoform X2 [K09091]
  NOTCH2 (101648334): neurogenic locus notch homolog protein 2 [K20994]
  NOTCH3 (101662942): neurogenic locus notch homolog protein 3 [K20995]
  NOTCH4 (101647029): neurogenic locus notch homolog protein 4 [K20996]
  JAG2 (101645900): jagged-2 [K21635]
  ATXN1L (101651160): ataxin-1 [K23616]
  ATXN1 (101655618): ataxin-1 [K23616]
  SPEN (101659114): msx2-interacting protein [K25100]
  NRARP (105979699): Notch-regulated ankyrin repeat-containing protein [K26480]
